# Protein translocation > chloroplast > inner envelope Sec2 post-import insertion system > component SecA2

Organism: Lactuca sativa
Source: MapMan bin assignment (PLAZA 5.0)

Genes assigned to this bin (2):
- Lsat_1_v5_gn_4_134081
- Lsat_1_v5_gn_7_82981

Identifier: 23.1.4.1
Parent bin: Protein translocation > chloroplast > inner envelope Sec2 post-import insertion system
